Organism: Aquilegia oxysepala
Source: MapMan bin assignment (PLAZA 5.0)

Genes assigned to this bin (1):
- Aqoxy3G00578

MapMan bin: Chromatin organisation > post-translational histone modification > PRC1 bifunctional histone ubiquitination and methylation reader complex > core components > LHP1-regulatory component ELP1
Identifier: 12.3.6.1.5
Parent bin: Chromatin organisation > post-translational histone modification > PRC1 bifunctional histone ubiquitination and methylation reader complex > core components
